Amino acid metabolism > biosynthesis > shikimate family > shikimate pathway > 3-deoxy-D-arabino-heptulosonate 7-phosphate (DAHP) synthase
Micromonas commoda, MapMan bin assignment (PLAZA 5.0)

Identifier: 4.1.5.1.1
Parent bin: Amino acid metabolism > biosynthesis > shikimate family > shikimate pathway

Genes assigned to this bin (1):
- MCO11G486
